One subsystem of EMBL GEMs Dehalobacter restrictus DSM 9455 PER K23 DSM 9455, a genome-scale metabolic model of Dehalobacter restrictus DSM 9455 PER K23 DSM 9455: 3 reactions and 1 gene.
The model file names no subsystems; reactions are grouped by the subsystem or pathway that their identifiers have in BiGG, VMH, KEGG or MetaCyc, so a group may be only a fragment of its pathway.

- ATP + CoA + Hexadecanoate (n-C16:0) -> AMP + Palmitoyl-CoA (n-C16:0CoA) + Diphosphate in the cytosol. Fatty acid  CoA ligase  hexadecanoate (EC 6.2.1.3), encoded by WP_019225415.1.
- ATP + CoA + Hexadecenoate (n-C16:1) -> AMP + Hexadecenoyl-CoA (n-C16:1CoA) + Diphosphate in the cytosol. Fatty acid  CoA ligase  hexadecenoate, encoded by WP_019225415.1.
- ATP + CoA + Octadecenoate (n-C18:1) -> AMP + Octadecenoyl-CoA (n-C18:1CoA) + Diphosphate in the cytosol. Fatty acid  CoA ligase  octadecenoate, encoded by WP_019225415.1.

Subsystem: Fatty acid activation